Protein export - Komagataeibacter oboediens
KEGG pathway koi03060
Organism: Komagataeibacter oboediens (Prokaryotes > Bacteria > Alphaproteobacteria > Komagataeibacter)
Genes are placed on KEGG's reference pathway by orthology. The organism may not use every step.
Class: Genetic Information Processing > Folding, sorting and degradation

[Genes]
secY (LV478_17830): preprotein translocase subunit SecY [K03076]
secE (LV478_04190): preprotein translocase subunit SecE [K03073]
secG (LV478_15080): preprotein translocase subunit SecG [K03075]
secD (LV478_09260): protein translocase subunit SecD [K03072]
secF (LV478_09255): protein translocase subunit SecF [K03074]
yajC (LV478_08455): preprotein translocase subunit YajC [K03210]
yidC (LV478_08615): membrane protein insertase YidC [K03217]
secA (LV478_03830): preprotein translocase subunit SecA [K03070; EC 7.4.2.8]
secB (LV478_08850): protein-export chaperone SecB [K03071]
ffh (LV478_17255): signal recognition particle protein [K03106; EC 3.6.5.4]
ftsY (LV478_07950): signal recognition particle-docking protein FtsY [K03110]
LV478_03390: twin-arginine translocase TatA/TatE family subunit [K03116]
tatB (LV478_08285): Sec-independent protein translocase protein TatB [K03117]
tatC (LV478_08290): twin-arginine translocase subunit TatC [K03118]
lepB (LV478_08515): signal peptidase I [K03100; EC 3.4.21.89]
lspA (LV478_03360): signal peptidase II [K03101; EC 3.4.23.36]
